One subsystem of KBase model GCF_000993805.1, a genome-scale metabolic model of Infirmifilum uzonense: 4 reactions and 4 genes.
The model file names no subsystems; reactions are grouped by the subsystem or pathway that their identifiers have in BiGG, VMH, KEGG or MetaCyc, so a group may be only a fragment of its pathway.

1. ATP:propanoate adenylyltransferase, EC 6.2.1.1, 6.2.1.17
   PPi + Propionyladenylate => ATP + Propionate  (cytosol)
   Genes: acs and MA03_RS01850

2. Propanoate:CoA ligase (ADP-forming), EC 6.2.1.13
   ATP + CoA + Propionate <=> ADP + Phosphate + Propionyl-CoA  (cytosol)
   Genes: (acs and MA03_RS01850) or (MA03_RS00930 and MA03_RS08275)

3. Propionyladenylate:CoA propionyltransferase, EC 6.2.1.1, 6.2.1.17
   CoA + Propionyladenylate => AMP + H+ + Propionyl-CoA  (cytosol)
   Genes: acs and MA03_RS01850

4. propanoyl-CoA:formate C-propanoyltransferase, EC 2.3.1.-, 2.3.1.54
   CoA + 2-Oxobutyrate => Formate + Propionyl-CoA  (cytosol)

Genes: acs, MA03_RS01850, MA03_RS00930, MA03_RS08275

Subsystem: Propanoate metabolism